Siroheme biosynthesis in Peptoanaerobacter stomatis

Class: Porphyrin-containing compound metabolism. Proteins placed by automatic annotation (unreviewed entries).

Other members. Genes: HMPREF1143_1270 (G9X3N8)
